Organism: Quercus lobata
Source: MapMan bin assignment (PLAZA 5.0)

Genes assigned to this bin (1):
- PUX1 (plant UBX domain-containing protein 1)

MapMan bin: Protein homeostasis > ubiquitin-proteasome system > membrane-associated protein degradation > ER-associated protein degradation (ERAD) > substrate extraction > substrate-to-CDC48 bridging factor (PUX1)
Identifier: 19.2.4.2.2.1
Parent bin: Protein homeostasis > ubiquitin-proteasome system > membrane-associated protein degradation > ER-associated protein degradation (ERAD) > substrate extraction
